Taurine and hypotaurine metabolism - Orbus wheelerorum
KEGG pathway owh00430
Organism: Orbus wheelerorum (Prokaryotes > Bacteria > other Gammaproteobacteria > Orbus)
Projected from a reference pathway through KEGG orthologs, so not all of it need apply to this organism.
Class: Metabolism > Metabolism of other amino acids

Phosphate acetyltransferase-acetate kinase pathway, acetyl-CoA => acetate (module M00579, complete in this genome)
Step 1: Acetyl-CoA <=> Acetyl phosphate. Acetyl-CoA + Orthophosphate <=> CoA + Acetyl phosphate (R00230, EC 2.3.1.8). Catalysed by phosphate acetyltransferase: pta (RHO14_08350).
Step 2: Acetyl phosphate <=> Acetate. ATP + Acetate <=> ADP + Acetyl phosphate (R00315, EC 2.7.2.1). Catalysed by acetate kinase: RHO14_08355.

Further reactions
* L-Cysteate => Taurine. L-Cysteate <=> Taurine + CO2 (R01682, EC 4.1.1.15). Catalysed by glutamate decarboxylase: RHO14_01690.
* 3-Sulfino-L-alanine => Hypotaurine. 3-Sulfino-L-alanine <=> Hypotaurine + CO2 (R02466, EC 4.1.1.15). Catalysed by glutamate decarboxylase: RHO14_01690.

Modules complete in this genome
* Phosphate acetyltransferase-acetate kinase pathway, acetyl-CoA => acetate (M00579)
